A KEGG organism pathway
Organism: Methylosinus trichosporium (Prokaryotes > Bacteria > Alphaproteobacteria > Methylosinus)
Projected from a reference pathway through KEGG orthologs, so not all of it need apply to this organism.

## Reaction sequence 1
1. Glycerone phosphate <=> D-Glyceraldehyde 3-phosphate. D-Glyceraldehyde 3-phosphate <=> Glycerone phosphate (R01015, EC 5.3.1.1). Catalysed by triosephosphate isomerase (TIM): CQW49_01355.
2. D-Glyceraldehyde 3-phosphate <=> 3-Phospho-D-glyceroyl phosphate. D-Glyceraldehyde 3-phosphate + Orthophosphate + NAD+ <=> 3-Phospho-D-glyceroyl phosphate + NADH + H+ (R01061, EC 1.2.1.12). Catalysed by glyceraldehyde 3-phosphate dehydrogenase (phosphorylating): gap (CQW49_11885).
3. 3-Phospho-D-glyceroyl phosphate <=> 3-Phospho-D-glycerate. ATP + 3-Phospho-D-glycerate <=> ADP + 3-Phospho-D-glyceroyl phosphate (R01512, EC 2.7.2.3). Catalysed by phosphoglycerate kinase: pgk (CQW49_11875).
4. 3-Phospho-D-glycerate <=> 2-Phospho-D-glycerate. 2-Phospho-D-glycerate <=> 3-Phospho-D-glycerate (R01518, EC 5.4.2.11). Catalysed by 2,3-bisphosphoglycerate-dependent phosphoglycerate mutase: CQW49_21215; 2,3-bisphosphoglycerate-dependent phosphoglycerate mutase: CQW49_16905.
5. 2-Phospho-D-glycerate <=> Phosphoenolpyruvate. 2-Phospho-D-glycerate <=> Phosphoenolpyruvate + H2O (R00658, EC 4.2.1.11). Catalysed by enolase 1/2/3: CQW49_08625.
6. Phosphoenolpyruvate => Pyruvate. ATP + Pyruvate <=> ADP + Phosphoenolpyruvate (R00200, EC 2.7.1.40). Catalysed by pyruvate kinase: pyk (CQW49_01145), CQW49_18380.

## Reaction sequence 2
1. Pyruvate + Thiamin diphosphate => 2-(alpha-Hydroxyethyl)thiamine diphosphate. Pyruvate + Thiamin diphosphate <=> 2-(alpha-Hydroxyethyl)thiamine diphosphate + CO2 (R00014, EC 1.2.4.1). Catalysed by pyruvate dehydrogenase E1 component subunit alpha: pdhA (CQW49_01950); pyruvate dehydrogenase E1 component subunit beta: CQW49_01945.
2. 2-(alpha-Hydroxyethyl)thiamine diphosphate + Enzyme N6-(lipoyl)lysine <=> [Dihydrolipoyllysine-residue acetyltransferase] S-acetyldihydrolipoyllysine + Thiamin diphosphate (R03270, EC 1.2.4.1). Catalysed by pyruvate dehydrogenase E1 component subunit alpha: pdhA; pyruvate dehydrogenase E1 component subunit beta: CQW49_01945.
3. [Dihydrolipoyllysine-residue acetyltransferase] S-acetyldihydrolipoyllysine <=> Acetyl-CoA + Enzyme N6-(dihydrolipoyl)lysine. Acetyl-CoA + Enzyme N6-(dihydrolipoyl)lysine <=> CoA + [Dihydrolipoyllysine-residue acetyltransferase] S-acetyldihydrolipoyllysine (R02569, EC 2.3.1.12). Catalysed by pyruvate dehydrogenase E2 component (dihydrolipoyllysine-residue acetyltransferase): CQW49_01940.
Alternative to steps 1-3: Pyruvate => Acetyl-CoA. Pyruvate + CoA + NAD+ <=> Acetyl-CoA + CO2 + NADH + H+ (R00209, EC 1.2.1.104). Catalysed by pyruvate dehydrogenase E1 component subunit alpha: pdhA; pyruvate dehydrogenase E1 component subunit beta: CQW49_01945; dihydrolipoyl dehydrogenase: lpdA (CQW49_06860), CQW49_12115; pyruvate dehydrogenase E2 component (dihydrolipoyllysine-residue acetyltransferase): CQW49_01940.
4. Enzyme N6-(dihydrolipoyl)lysine <=> Enzyme N6-(lipoyl)lysine. Enzyme N6-(dihydrolipoyl)lysine + NAD+ <=> Enzyme N6-(lipoyl)lysine + NADH + H+ (R07618, EC 1.8.1.4). Catalysed by dihydrolipoyl dehydrogenase: lpdA, CQW49_12115.

## Reaction sequence 3 (genes listed for only part of it)
1. alpha-D-Glucose => alpha-D-Glucose 6-phosphate. Reaction R01786 or R02189 or R09085. No gene is listed for this step.
2. alpha-D-Glucose 6-phosphate <=> D-Fructose 6-phosphate (R13199, EC 5.3.1.9). Catalysed by glucose-6-phosphate isomerase: CQW49_09940.
3. D-Fructose 6-phosphate => D-Fructose 1,6-bisphosphate. ATP + D-Fructose 6-phosphate <=> ADP + D-Fructose 1,6-bisphosphate (R00756, EC 2.7.1.11). Catalysed by ATP-dependent phosphofructokinase / diphosphate-dependent phosphofructokinase: CQW49_16115.
4. D-Fructose 1,6-bisphosphate <=> Glycerone phosphate + D-Glyceraldehyde 3-phosphate (R01068, EC 4.1.2.13). Catalysed by fructose-bisphosphate aldolase, class II: CQW49_18395.
5. Glycerone phosphate <=> D-Glyceraldehyde 3-phosphate. Reaction R01015 (CQW49_01355), as in step 1 of reaction sequence 1.
6. D-Glyceraldehyde 3-phosphate <=> 3-Phospho-D-glyceroyl phosphate. Reaction R01061 (gap), as in step 2 of reaction sequence 1.
7. 3-Phospho-D-glyceroyl phosphate <=> 3-Phospho-D-glycerate. Reaction R01512 (pgk), as in step 3 of reaction sequence 1.
8. 3-Phospho-D-glycerate <=> 2-Phospho-D-glycerate. Reaction R01518 (CQW49_21215, CQW49_16905), as in step 4 of reaction sequence 1.
9. 2-Phospho-D-glycerate <=> Phosphoenolpyruvate. Reaction R00658 (CQW49_08625), as in step 5 of reaction sequence 1.
10. Phosphoenolpyruvate => Pyruvate. Reaction R00200 (pyk, CQW49_18380), as in step 6 of reaction sequence 1.

## Further reactions
D-Fructose 1,6-bisphosphate => D-Fructose 6-phosphate. D-Fructose 1,6-bisphosphate + H2O <=> D-Fructose 6-phosphate + Orthophosphate (R00762, EC 3.1.3.11). Catalysed by fructose-1,6-bisphosphatase II / sedoheptulose-1,7-bisphosphatase: glpX (CQW49_20760).
alpha-D-Glucose 6-phosphate <=> beta-D-Glucose 6-phosphate (R02739, EC 5.3.1.9). Catalysed by glucose-6-phosphate isomerase: CQW49_09940.
alpha-D-Glucose 6-phosphate <=> beta-D-Fructose 6-phosphate (R02740, EC 5.3.1.9). Catalysed by glucose-6-phosphate isomerase: CQW49_09940.
D-Fructose 6-phosphate <=> D-Fructose 1,6-bisphosphate. Diphosphate + D-Fructose 6-phosphate <=> Orthophosphate + D-Fructose 1,6-bisphosphate (R00764, EC 2.7.1.90). Catalysed by ATP-dependent phosphofructokinase / diphosphate-dependent phosphofructokinase: CQW49_16115.
Pyruvate <=> Phosphoenolpyruvate. ATP + Pyruvate + H2O <=> AMP + Phosphoenolpyruvate + Orthophosphate (R00199, EC 2.7.9.2). Catalysed by pyruvate, water dikinase: CQW49_02415.
Pyruvate <=> Phosphoenolpyruvate. ATP + Pyruvate + Orthophosphate <=> AMP + Phosphoenolpyruvate + Diphosphate (R00206, EC 2.7.9.1). Catalysed by pyruvate, orthophosphate dikinase: CQW49_04520.
Acetaldehyde <=> Acetate. Acetaldehyde + NADP+ + H2O <=> Acetate + NADPH + H+ (R00711, EC 1.2.1.-). Catalysed by aldehyde dehydrogenase: CQW49_11425.
Ethanol <=> Acetaldehyde. Ethanol + NADP+ <=> Acetaldehyde + NADPH + H+ (R00746, EC 1.1.1.2). Catalysed by alcohol dehydrogenase (NADP+): CQW49_21075.
D-Glucose 1-phosphate <=> alpha-D-Glucose 6-phosphate (R00959, EC 5.4.2.2). Catalysed by phosphomannomutase / phosphoglucomutase: CQW49_16590.
Ethanol <=> Acetaldehyde. Ethanol + 2 Ferricytochrome cL <=> Acetaldehyde + 2 Ferrocytochrome cL + 2 H+ (R09127, EC 1.1.2.7). Catalysed by methanol dehydrogenase (cytochrome c) subunit 1: CQW49_14425; methanol dehydrogenase (cytochrome c) subunit 2: CQW49_14440.

## Compounds on the reference map, across all species
Pyruvate; Acetyl-CoA; D-Glucose; Acetate; Oxaloacetate; Thiamin diphosphate; Phosphoenolpyruvate; Acetaldehyde; D-Fructose 6-phosphate; D-Glucose 1-phosphate; Glycerone phosphate; D-Glyceraldehyde 3-phosphate; (S)-Lactate; 3-Phospho-D-glycerate; beta-D-Glucose; 3-Phospho-D-glyceroyl phosphate; alpha-D-Glucose; D-Fructose 1,6-bisphosphate; Ethanol; 2-Phospho-D-glycerate; alpha-D-Glucose 6-phosphate; 2,3-Bisphospho-D-glycerate; beta-D-Glucose 6-phosphate; Salicin; 2-(alpha-Hydroxyethyl)thiamine diphosphate; Arbutin; Arbutin 6-phosphate; Salicin 6-phosphate; Enzyme N6-(lipoyl)lysine; Enzyme N6-(dihydrolipoyl)lysine; [Dihydrolipoyllysine-residue acetyltransferase] S-acetyldihydrolipoyllysine

Name of this pathway: Glycolysis / Gluconeogenesis - Methylosinus trichosporium
KEGG pathway mtw00010
Class: Metabolism > Carbohydrate metabolism

Glycolysis is the process of converting glucose into pyruvate and generating small amounts of ATP (energy) and NADH (reducing power). It is a central pathway that produces important precursor metabolites: six-carbon compounds of glucose-6P and fructose-6P and three-carbon compounds of glycerone-P, glyceraldehyde-3P, glycerate-3P, phosphoenolpyruvate, and pyruvate. Acetyl-CoA, another important precursor metabolite, is produced by oxidative decarboxylation of pyruvate. When the enzyme genes of this pathway are examined in completely sequenced genomes, the reaction steps of three-carbon compounds from glycerone-P to pyruvate form a conserved core module, which is found in almost all organisms and which sometimes contains operon structures in bacterial genomes. Gluconeogenesis is a synthesis pathway of glucose from noncarbohydrate precursors. It is essentially a reversal of glycolysis with minor variations of alternative paths.

## Modules complete in this genome
Glycolysis, core module involving three-carbon compounds (M00002)
Pyruvate oxidation, pyruvate => acetyl-CoA (M00307)

## Related pathways
Citrate cycle (TCA cycle); Pentose phosphate pathway; Starch and sucrose metabolism; Pyruvate metabolism; Propanoate metabolism; Carbon fixation by Calvin cycle
